A KEGG organism pathway
Organism: Polymorphum gilvum (Prokaryotes > Bacteria > Alphaproteobacteria > Polymorphum)
Genes are placed on KEGG's reference pathway by orthology. The organism may not use every step.

## Reactions
Homogentisate => 4-Maleylacetoacetate. Homogentisate + Oxygen <=> 4-Maleylacetoacetate (R02519, EC 1.13.11.5). Catalysed by homogentisate 1,2-dioxygenase: SL003B_3062.
4-Maleylacetoacetate <=> 4-Fumarylacetoacetate (R03181, EC 5.2.1.2). Catalysed by maleylacetoacetate isomerase: maiA (SL003B_4090), SL003B_4164.
4-Fumarylacetoacetate => Fumarate + Acetoacetate. Acetoacetate + Fumarate <=> 4-Fumarylacetoacetate + H2O (R01364, EC 3.7.1.2). Catalysed by fumarylacetoacetate (FAA) hydrolase: SL003B_3061.
Acrylic acid => Propenoyl-CoA. Acetyl-CoA + Acrylic acid <=> Acetate + Propenoyl-CoA (R05509, EC 2.8.3.12). Catalysed by glutaconate CoA-transferase, subunit A: SL003B_2718; glutaconate CoA-transferase, subunit B: SL003B_2719.
Acrylonitrile => Acrylamide. Acrylamide <=> Acrylonitrile + H2O (R05379, EC 4.2.1.84). Catalysed by nitrile hydratase subunit alpha: SL003B_0819; nitrile hydratase subunit beta: nthB (SL003B_0818).
3-Vinylcatechol => 2-Hydroxy-6-oxoocta-2,4,7-trienoate. 3-Vinylcatechol + Oxygen <=> 2-Hydroxy-6-oxoocta-2,4,7-trienoate (R05404, EC 1.13.11.2). Catalysed by catechol 2,3-dioxygenase: SL003B_4107, SL003B_4080.
Phenylacetaldehyde => Phenylacetic acid. Phenylacetaldehyde + NAD+ + H2O <=> Phenylacetic acid + NADH + H+ (R02536, EC 1.2.1.39). Catalysed by phenylacetaldehyde dehydrogenase: SL003B_3174.
Phenylacetonitrile => 2-Phenylacetamide. Phenylacetonitrile + H2O <=> 2-Phenylacetamide (R07854, EC 4.2.1.84). Catalysed by nitrile hydratase subunit alpha: SL003B_0819; nitrile hydratase subunit beta: nthB.

Name of this pathway: Styrene degradation - Polymorphum gilvum
KEGG pathway pgv00643
Class: Metabolism > Xenobiotics biodegradation and metabolism
